KBase model GCF_001618685.1: Pentose phosphate pathway
Organism: Geobacillus subterraneus
11 reactions and 13 genes.
The model file names no subsystems; reactions are grouped by the subsystem or pathway that their identifiers have in BiGG, VMH, KEGG or MetaCyc, so a group may be only a fragment of its pathway.

reaction | equation | compartment | EC | gene rule | PMID
rxn01986_c0: 2-Deoxy-D-ribose 1-phosphate 1,5-phosphomutase | deoxyribose-1-phosphate ⇌ deoxyribose-5-phosphate | cytosol | 5.4.2.7 | GS3922_RS04500 | -
rxn00784_c0: 2-deoxy-D-ribose-5-phosphate acetaldehyde-lyase (D-glyceraldehyde-3-phosphate-forming) | deoxyribose-5-phosphate ⇌ Acetaldehyde + Glyceraldehyde3-phosphate | cytosol | 4.1.2.4 | GS3922_RS03660 | -
rxn01333_c0: sedoheptulose-7-phosphate:D-glyceraldehyde-3-phosphate glyceronetransferase | Glyceraldehyde3-phosphate + Sedoheptulose7-phosphate ⇌ D-fructose-6-phosphate + D-Erythrose4-phosphate | cytosol | 2.2.1.2 | GS3922_RS16345 | -
rxn01200_c0: Sedoheptulose-7-phosphate:D-glyceraldehyde-3-phosphate glycolaldehyde transferase | Glyceraldehyde3-phosphate + Sedoheptulose7-phosphate ⇌ ribose-5-phosphate + D-Xylulose5-phosphate | cytosol | 2.2.1.1 | GS3922_RS09850 | -
rxn00777_c0: D-ribose-5-phosphate aldose-ketose-isomerase | ribose-5-phosphate ⇌ D-Ribulose5-phosphate | cytosol | 5.3.1.6 | GS3922_RS16415 | -
rxn01116_c0: D-Ribulose-5-phosphate 3-epimerase | D-Ribulose5-phosphate ⇌ D-Xylulose5-phosphate | cytosol | 5.1.3.1 | GS3922_RS10640 | -
rxn00770_c0: ATP:D-ribose-5-phosphate diphosphotransferase | ATP + ribose-5-phosphate ⇌ AMP + H+ + PRPP | cytosol | 2.7.6.1 | GS3922_RS15485 | -
rxn00778_c0: D-Ribose 1,5-phosphomutase | Ribose 1-phosphate ⇌ ribose-5-phosphate | cytosol | 5.4.2.2, 5.4.2.7 | GS3922_RS04500 | -
rxn01275_c0: ATP:D-Gluconate 6-phosphotransferase | ATP + GLCN ⇌ ADP + H+ + 6-Phospho-D-gluconate | cytosol | 2.7.1.12 | GS3922_RS06945 and GS3922_RS11550 | -
rxn01115_c0: 6-Phospho-D-gluconate:NADP+ 2-oxidoreductase (decarboxylating) | NADP + 6-Phospho-D-gluconate → NADPH + CO2 + D-Ribulose5-phosphate | cytosol | 1.1.1.351, 1.1.1.44 | GS3922_RS12435 and GS3922_RS04375 | -
rxn01975_c0: beta-D-Glucose-6-phosphate:NADP+ 1-oxoreductase | NADP + beta-D-Glucose 6-phosphate ⇌ NADPH + H+ + 6-phospho-D-glucono-1-5-lactone | cytosol | 1.1.1.49 | GS3922_RS04405 and GS3922_RS12430 | -

Genes: GS3922_RS16415, GS3922_RS10640, GS3922_RS16345, GS3922_RS04500, GS3922_RS03660, GS3922_RS15485, GS3922_RS12435, GS3922_RS04375, GS3922_RS09850, GS3922_RS06945, GS3922_RS11550, GS3922_RS04405, GS3922_RS12430